CMP-3-deoxy-D-manno-octulosonate biosynthesis in Nonlabens agnitus

Class: Nucleotide-sugar biosynthesis. Proteins placed by automatic annotation (unreviewed entries).

Sub-pathway: CMP-3-deoxy-D-manno-octulosonate from 3-deoxy-D-manno-octulosonate and CTP
Step 1 of 1: 3-deoxy-manno-octulosonate cytidylyltransferase (EC 2.7.7.38). Genes: kdsB (BST86_06945, A0A2S9WTP5)
  3-deoxy-alpha-D-manno-oct-2-ulosonate + CTP = CMP-3-deoxy-beta-D-manno-octulosonate + diphosphate [RHEA:23448]
